L-proline biosynthesis in Ustilago bromivora

Class: Amino-acid biosynthesis. Proteins placed by automatic annotation (unreviewed entries).

Sub-pathway: L-glutamate 5-semialdehyde from L-glutamate
Step 2 of 2: glutamate-5-semialdehyde dehydrogenase (EC 1.2.1.41). Genes: UBRO2_04034 (A0A1K0GZP2)
  L-glutamate 5-semialdehyde + phosphate + NADP(+) = L-glutamyl 5-phosphate + NADPH + H(+) [RHEA:19541]

Sub-pathway: L-glutamate 5-semialdehyde from L-ornithine
Step 1 of 1: ornithine aminotransferase (EC 2.6.1.13). Genes: UBRO2_05085 (A0A1K0G5R2)
  a 2-oxocarboxylate + L-ornithine = L-glutamate 5-semialdehyde + an L-alpha-amino acid [RHEA:13877]

Sub-pathway: L-proline from L-glutamate 5-semialdehyde
Step 1 of 1: pyrroline-5-carboxylate reductase (EC 1.5.1.2). Genes: UBRO2_00658 (A0A1K0FVH3)
  L-proline + NADP(+) = (S)-1-pyrroline-5-carboxylate + NADPH + 2 H(+) [RHEA:14109]
